Organism: Fragaria x ananassa
Source: PlantRegMap (part 3 of 3)
Method: promoter scan with the factor's binding motif, no further support

Genes with the motif in their promoter, continued:
FANhyb_icon17232512_o.1.g00001.1 FANhyb_rscf00001189.1.g00002.1 FANhyb_icon14172319_r.1.g00001.1 FANhyb_icon00007265_a.1.g00001.1 FANhyb_icon18592457_s.1.g00001.1 FANhyb_icon00052274_a.1.g00001.1 FANhyb_rscf00000195.1.g00004.1 FANhyb_icon00005994_a.1.g00001.1 FANhyb_rscf00005760.1.g00001.1 FANhyb_rscf00004422.1.g00001.1 FANhyb_rscf00000015.1.g00017.1 FANhyb_icon18452467_s.1.g00001.1 FANhyb_icon20070007_s.1.g00001.1 FANhyb_icon00005178_a.1.g00001.1 FANhyb_icon00000819_a.1.g00001.1 FANhyb_rscf00001420.1.g00002.1 FANhyb_rscf00000220.1.g00007.1 FANhyb_icon18956835_s.1.g00001.1 FANhyb_icon00057609_a.1.g00001.1 FANhyb_icon17268884_s.1.g00001.1 FANhyb_icon00051222_a.1.g00001.1 FANhyb_rscf00000390.1.g00003.1 FANhyb_rscf00000686.1.g00004.1 FANhyb_rscf00000758.1.g00004.1 FANhyb_rscf00001638.1.g00003.1
FANhyb_rscf00000164.1.g00012.1 FANhyb_icon00059461_a.1.g00001.1 FANhyb_icon16113583_o.1.g00001.1 FANhyb_icon00000901_a.1.g00001.1 FANhyb_rscf00001053.1.g00006.1 FANhyb_icon00005105_a.1.g00001.1 FANhyb_icon00008987_a.1.g00001.1 FANhyb_icon20007557_s.1.g00001.1 FANhyb_rscf00000577.1.g00001.1 FANhyb_icon16074631_r.1.g00001.1 FANhyb_icon00003292_a.1.g00001.1 FANhyb_icon00005782_a.1.g00001.1 FANhyb_icon19855403_s.1.g00001.1 FANhyb_icon19480219_s.1.g00001.1 FANhyb_icon00006657_a.1.g00001.1 FANhyb_rscf00000596.1.g00005.1 FANhyb_icon00013386_a.1.g00001.1 FANhyb_icon00029683_a.1.g00001.1 FANhyb_icon17720111_o.1.g00001.1 FANhyb_rscf00006268.1.g00001.1 FANhyb_icon00029259_a.1.g00001.1 FANhyb_icon15881494_r.1.g00001.1 FANhyb_icon20220559_s.1.g00001.1 FANhyb_icon00017308_a.1.g00001.1 FANhyb_icon00000450_a.1.g00001.1
FANhyb_icon16511225_r.1.g00001.1 FANhyb_rscf00000090.1.g00002.1 FANhyb_icon16379407_o.1.g00001.1 FANhyb_icon16382099_s.1.g00001.1 FANhyb_rscf00000527.1.g00007.1 FANhyb_icon00038570_a.1.g00001.1 FANhyb_rscf00004909.1.g00001.1 FANhyb_rscf00000384.1.g00004.1 FANhyb_rscf00003779.1.g00001.1 FANhyb_icon16527301_s.1.g00001.1 FANhyb_rscf00002024.1.g00001.1 FANhyb_icon19691949_s.1.g00001.1 FANhyb_icon00066027_a.1.g00001.1 FANhyb_icon00025179_a.1.g00001.1 FANhyb_rscf00000018.1.g00005.1 FANhyb_icon15309725_s.1.g00001.1 FANhyb_icon18269095_s.1.g00001.1 FANhyb_icon13451445_r.1.g00001.1 FANhyb_icon00020477_a.1.g00001.1 FANhyb_icon20231839_s.1.g00002.1 FANhyb_rscf00003248.1.g00001.1 FANhyb_rscf00005595.1.g00001.1 FANhyb_icon15291161_r.1.g00001.1 FANhyb_rscf00000368.1.g00003.1 FANhyb_icon00023329_a.1.g00001.1
FANhyb_icon00007983_a.1.g00001.1 FANhyb_rscf00000234.1.g00012.1 FANhyb_icon14978321_r.1.g00001.1 FANhyb_rscf00004228.1.g00001.1 FANhyb_icon00009764_a.1.g00001.1 FANhyb_icon00004171_a.1.g00001.1 FANhyb_icon00052223_a.1.g00001.1 FANhyb_rscf00000376.1.g00005.1 FANhyb_icon20424305_s.1.g00001.1 FANhyb_rscf00000188.1.g00007.1 FANhyb_icon00045661_a.1.g00001.1 FANhyb_icon00036419_a.1.g00001.1 FANhyb_iscf00050316_s.1.g00001.1 FANhyb_icon00003562_a.1.g00001.1 FANhyb_icon18143367_s.1.g00001.1 FANhyb_rscf00000148.1.g00001.1 FANhyb_icon13912103_r.1.g00001.1 FANhyb_rscf00002850.1.g00002.1 FANhyb_icon00054073_a.1.g00001.1 FANhyb_icon19567599_s.1.g00001.1 FANhyb_icon00012937_a.1.g00001.1 FANhyb_rscf00000392.1.g00001.1 FANhyb_rscf00001065.1.g00006.1 FANhyb_icon00008464_a.1.g00001.1 FANhyb_icon18659031_o.1.g00001.1
FANhyb_icon14653255_s.1.g00001.1 FANhyb_rscf00000079.1.g00005.1 FANhyb_icon00051185_a.1.g00001.1 FANhyb_icon19431935_s.1.g00001.1 FANhyb_icon00054918_a.1.g00001.1 FANhyb_icon17529767_o.1.g00001.1 FANhyb_icon20030533_s.1.g00001.1 FANhyb_icon00011029_a.1.g00001.1 FANhyb_rscf00000039.1.g00011.1 FANhyb_rscf00005400.1.g00001.1 FANhyb_icon14515899_r.1.g00001.1 FANhyb_rscf00000645.1.g00005.1 FANhyb_icon00000610_a.1.g00001.1 FANhyb_rscf00001069.1.g00003.1 FANhyb_iscf00093598_o.1.g00001.1 FANhyb_rscf00002079.1.g00001.1 FANhyb_iscf00353659_s.1.g00001.1 FANhyb_icon14001339_r.1.g00001.1 FANhyb_icon00036383_a.1.g00001.1 FANhyb_rscf00002001.1.g00002.1 FANhyb_icon00043993_a.1.g00001.1 FANhyb_rscf00000190.1.g00002.1 FANhyb_icon00029058_a.1.g00001.1 FANhyb_rscf00001000.1.g00002.1 FANhyb_icon20241573_s.1.g00001.1
FANhyb_icon15158337_r.1.g00001.1 FANhyb_rscf00000549.1.g00013.1 FANhyb_icon00059834_a.1.g00001.1 FANhyb_icon00042941_a.1.g00001.1 FANhyb_icon17338458_r.1.g00001.1 FANhyb_rscf00000530.1.g00005.1 FANhyb_icon00036528_a.1.g00001.1 FANhyb_icon19757249_s.1.g00001.1 FANhyb_icon17412674_s.1.g00001.1 FANhyb_icon00025381_a.1.g00001.1 FANhyb_icon16663269_r.1.g00001.1 FANhyb_rscf00003386.1.g00001.1 FANhyb_icon19641255_s.1.g00001.1 FANhyb_rscf00001676.1.g00001.1 FANhyb_rscf00000822.1.g00001.1 FANhyb_icon15454673_o.1.g00001.1 FANhyb_icon16377603_r.1.g00001.1 FANhyb_icon14302313_r.1.g00001.1 FANhyb_icon00014251_a.1.g00001.1 FANhyb_icon17055502_s.1.g00001.1 FANhyb_icon20011689_s.1.g00001.1 FANhyb_rscf00000104.1.g00004.1 FANhyb_icon18624239_s.1.g00001.1 FANhyb_rscf00004567.1.g00001.1 FANhyb_icon00024974_a.1.g00001.1
FANhyb_icon19951051_s.1.g00001.1 FANhyb_icon00043892_a.1.g00001.1 FANhyb_rscf00000413.1.g00008.1 FANhyb_icon20445621_s.1.g00001.1 FANhyb_icon19236909_r.1.g00001.1 FANhyb_icon20039967_s.1.g00001.1 FANhyb_icon14049621_s.1.g00001.1 FANhyb_rscf00000002.1.g00015.1 FANhyb_rscf00000778.1.g00002.1 FANhyb_rscf00000279.1.g00007.1 FANhyb_rscf00001337.1.g00006.1 FANhyb_rscf00000334.1.g00007.1 FANhyb_icon16558409_o.1.g00001.1 FANhyb_icon00051605_a.1.g00001.1 FANhyb_icon19268743_o.1.g00001.1 FANhyb_icon00010038_a.1.g00001.1 FANhyb_rscf00000683.1.g00004.1 FANhyb_icon20491681_s.1.g00001.1 FANhyb_rscf00002894.1.g00003.1 FANhyb_icon00004107_a.1.g00001.1 FANhyb_rscf00000542.1.g00003.1 FANhyb_icon00019090_a.1.g00001.1 FANhyb_rscf00000530.1.g00011.1 FANhyb_icon16331075_o.1.g00001.1 FANhyb_rscf00000929.1.g00001.1
FANhyb_rscf00000129.1.g00016.1 FANhyb_icon00000379_a.1.g00001.1 FANhyb_icon00010227_a.1.g00001.1 FANhyb_icon00010363_a.1.g00001.1 FANhyb_icon14236623_s.1.g00001.1 FANhyb_rscf00002602.1.g00001.1 FANhyb_rscf00003332.1.g00001.1 FANhyb_icon20653666_s.1.g00001.1 FANhyb_icon14265197_r.1.g00001.1 FANhyb_rscf00000279.1.g00014.1 FANhyb_icon00047482_a.1.g00001.1 FANhyb_rscf00005698.1.g00001.1 FANhyb_rscf00000924.1.g00004.1 FANhyb_rscf00001686.1.g00002.1 FANhyb_icon00049864_a.1.g00001.1 FANhyb_rscf00000319.1.g00003.1 FANhyb_rscf00000054.1.g00022.1 FANhyb_icon16892118_s.1.g00001.1 FANhyb_icon19147513_o.1.g00002.1 FANhyb_icon00029657_a.1.g00001.1 FANhyb_rscf00001128.1.g00002.1 FANhyb_icon00055746_a.1.g00001.1 FANhyb_icon14122303_r.1.g00001.1 FANhyb_rscf00000071.1.g00019.1 FANhyb_icon00001142_a.1.g00001.1
FANhyb_icon17824519_o.1.g00001.1 FANhyb_icon00055649_a.1.g00001.1 FANhyb_icon00002927_a.1.g00001.1 FANhyb_icon19014429_s.1.g00001.1 FANhyb_rscf00000039.1.g00009.1 FANhyb_icon00014535_a.1.g00001.1 FANhyb_icon00020976_a.1.g00001.1 FANhyb_icon18274501_o.1.g00001.1 FANhyb_icon20107459_s.1.g00001.1 FANhyb_icon17266842_s.1.g00001.1 FANhyb_icon17933459_r.1.g00001.1 FANhyb_rscf00000742.1.g00001.1 FANhyb_rscf00000787.1.g00004.1 FANhyb_icon13434559_s.1.g00001.1 FANhyb_icon18708069_s.1.g00001.1 FANhyb_rscf00000595.1.g00004.1 FANhyb_rscf00000022.1.g00033.1 FANhyb_rscf00000594.1.g00006.1 FANhyb_rscf00000812.1.g00004.1 FANhyb_rscf00002422.1.g00002.1 FANhyb_icon17617807_o.1.g00001.1 FANhyb_iscf00029127_s.1.g00001.1 FANhyb_rscf00000301.1.g00011.1 FANhyb_rscf00005825.1.g00001.1 FANhyb_rscf00000410.1.g00008.1
FANhyb_icon00047854_a.1.g00001.1 FANhyb_rscf00006588.1.g00001.1 FANhyb_icon00044000_a.1.g00001.1 FANhyb_rscf00001536.1.g00003.1 FANhyb_rscf00000062.1.g00022.1 FANhyb_rscf00000746.1.g00006.1 FANhyb_rscf00000722.1.g00008.1 FANhyb_icon00012391_a.1.g00001.1 FANhyb_icon16857768_o.1.g00001.1 FANhyb_icon00003773_a.1.g00001.1 FANhyb_icon18563329_s.1.g00001.1 FANhyb_rscf00000041.1.g00005.1 FANhyb_icon14240957_s.1.g00001.1 FANhyb_rscf00000103.1.g00007.1 FANhyb_rscf00000219.1.g00015.1 FANhyb_icon17899459_s.1.g00001.1 FANhyb_rscf00006711.1.g00001.1 FANhyb_icon18066519_o.1.g00001.1 FANhyb_rscf00000106.1.g00001.1 FANhyb_rscf00000126.1.g00006.1 FANhyb_rscf00001353.1.g00002.1 FANhyb_icon19721363_s.1.g00001.1 FANhyb_rscf00000772.1.g00006.1 FANhyb_icon00006425_a.1.g00001.1 FANhyb_icon00063424_a.1.g00001.1
FANhyb_icon00031785_a.1.g00001.1 FANhyb_icon15321351_s.1.g00001.1 FANhyb_icon13427719_o.1.g00001.1 FANhyb_rscf00001587.1.g00003.1 FANhyb_icon18123617_s.1.g00001.1 FANhyb_icon17974793_o.1.g00001.1 FANhyb_icon00001941_a.1.g00001.1 FANhyb_icon19215077_s.1.g00001.1 FANhyb_icon00021622_a.1.g00001.1 FANhyb_rscf00005309.1.g00001.1 FANhyb_rscf00000323.1.g00015.1 FANhyb_icon00038266_a.1.g00001.1 FANhyb_rscf00000151.1.g00015.1 FANhyb_icon00044863_a.1.g00001.1 FANhyb_icon00048013_a.1.g00001.1 FANhyb_rscf00000907.1.g00003.1 FANhyb_icon00007726_a.1.g00001.1 FANhyb_rscf00003117.1.g00001.1 FANhyb_icon00006307_a.1.g00001.1 FANhyb_icon00041176_a.1.g00001.1 FANhyb_icon19736823_s.1.g00001.1 FANhyb_icon17788059_o.1.g00001.1 FANhyb_rscf00002105.1.g00001.1 FANhyb_icon00009774_a.1.g00001.1 FANhyb_iscf00231411_1_r.1.g00001.1
FANhyb_icon00023935_a.1.g00001.1 FANhyb_icon15272415_o.1.g00001.1 FANhyb_icon00024019_a.1.g00001.1 FANhyb_icon18959393_s.1.g00001.1 FANhyb_rscf00000124.1.g00011.1 FANhyb_rscf00000027.1.g00002.1 FANhyb_icon18701317_s.1.g00001.1 FANhyb_icon00011380_a.1.g00001.1 FANhyb_rscf00000552.1.g00005.1 FANhyb_icon19161159_o.1.g00001.1 FANhyb_rscf00003568.1.g00001.1 FANhyb_icon00048459_a.1.g00001.1 FANhyb_icon15687778_o.1.g00001.1 FANhyb_rscf00000424.1.g00006.1 FANhyb_icon00030933_a.1.g00001.1 FANhyb_icon13947637_o.1.g00001.1 FANhyb_rscf00000783.1.g00004.1 FANhyb_icon00042861_a.1.g00001.1 FANhyb_icon16083657_o.1.g00001.1 FANhyb_rscf00000065.1.g00012.1 FANhyb_rscf00000137.1.g00008.1 FANhyb_icon00061547_a.1.g00001.1 FANhyb_icon18084039_s.1.g00001.1 FANhyb_icon00028264_a.1.g00002.1 FANhyb_icon19644305_s.1.g00001.1
FANhyb_rscf00000205.1.g00012.1 FANhyb_icon00004256_a.1.g00001.1 FANhyb_rscf00000125.1.g00008.1 FANhyb_rscf00000687.1.g00001.1 FANhyb_icon00053909_a.1.g00001.1 FANhyb_rscf00001354.1.g00002.1 FANhyb_rscf00001536.1.g00002.1 FANhyb_rscf00000468.1.g00006.1 FANhyb_rscf00002536.1.g00002.1 FANhyb_icon00017809_a.1.g00001.1 FANhyb_rscf00000498.1.g00007.1 FANhyb_icon00027653_a.1.g00001.1 FANhyb_icon19873559_s.1.g00001.1 FANhyb_rscf00000903.1.g00001.1 FANhyb_icon00005179_a.1.g00001.1 FANhyb_rscf00000044.1.g00026.1 FANhyb_icon00064686_a.1.g00001.1 FANhyb_rscf00004750.1.g00001.1 FANhyb_icon19112565_s.1.g00001.1 FANhyb_iscf00257401_s.1.g00001.1 FANhyb_rscf00007397.1.g00001.1 FANhyb_icon00008254_a.1.g00001.1 FANhyb_icon00043653_a.1.g00001.1 FANhyb_rscf00000293.1.g00004.1 FANhyb_icon00001875_a.1.g00001.1
FANhyb_iscf00099121_s.1.g00001.1 FANhyb_icon00055479_a.1.g00001.1 FANhyb_icon00005390_a.1.g00001.1 FANhyb_icon00007122_a.1.g00001.1 FANhyb_icon00019300_a.1.g00001.1 FANhyb_iscf00186205_s.1.g00001.1 FANhyb_rscf00001127.1.g00004.1 FANhyb_icon00004071_a.1.g00001.1 FANhyb_rscf00000433.1.g00007.1 FANhyb_rscf00000434.1.g00010.1 FANhyb_rscf00000660.1.g00004.1 FANhyb_icon18818361_s.1.g00001.1 FANhyb_rscf00000158.1.g00003.1 FANhyb_icon00034303_a.1.g00001.1 FANhyb_icon18694845_o.1.g00001.1 FANhyb_icon16886156_s.1.g00001.1 FANhyb_icon00040941_a.1.g00001.1 FANhyb_icon19625041_s.1.g00001.1 FANhyb_rscf00000228.1.g00002.1 FANhyb_icon15935014_o.1.g00001.1 FANhyb_rscf00002800.1.g00001.1 FANhyb_icon00031868_a.1.g00001.1 FANhyb_icon00024376_a.1.g00001.1 FANhyb_icon18951161_s.1.g00001.1 FANhyb_icon16187177_r.1.g00001.1
FANhyb_rscf00001038.1.g00004.1 FANhyb_rscf00000173.1.g00014.1 FANhyb_rscf00001036.1.g00003.1 FANhyb_icon14718553_r.1.g00001.1 FANhyb_rscf00000151.1.g00014.1 FANhyb_rscf00000022.1.g00034.1 FANhyb_icon16496915_s.1.g00001.1 FANhyb_rscf00000108.1.g00010.1 FANhyb_icon00062800_a.1.g00001.1 FANhyb_icon00020861_a.1.g00001.1 FANhyb_rscf00001303.1.g00001.1 FANhyb_rscf00002098.1.g00003.1 FANhyb_icon15385951_s.1.g00001.1 FANhyb_icon00049298_a.1.g00001.1 FANhyb_icon18653003_r.1.g00001.1 FANhyb_rscf00000045.1.g00027.1 FANhyb_icon00008999_a.1.g00001.1 FANhyb_icon00010785_a.1.g00001.1 FANhyb_icon19741655_s.1.g00001.1 FANhyb_icon00011989_a.1.g00001.1 FANhyb_rscf00000338.1.g00007.1 FANhyb_rscf00000505.1.g00004.1 FANhyb_icon00007086_a.1.g00001.1 FANhyb_rscf00006618.1.g00001.1 FANhyb_icon17632663_o.1.g00001.1
FANhyb_icon17408080_s.1.g00001.1 FANhyb_icon19792895_s.1.g00001.1 FANhyb_icon00045805_a.1.g00001.1 FANhyb_icon00023206_a.1.g00001.1 FANhyb_icon00051073_a.1.g00001.1 FANhyb_icon00031915_a.1.g00001.1 FANhyb_icon15934968_r.1.g00001.1 FANhyb_rscf00000780.1.g00007.1 FANhyb_icon17122823_r.1.g00001.1 FANhyb_rscf00000001.1.g00052.1 FANhyb_icon00013319_a.1.g00002.1 FANhyb_rscf00000038.1.g00001.1 FANhyb_icon00038198_a.1.g00001.1 FANhyb_icon00016731_a.1.g00001.1 FANhyb_icon00040024_a.1.g00001.1 FANhyb_icon00016978_a.1.g00001.1 FANhyb_rscf00000962.1.g00005.1 FANhyb_icon00020023_a.1.g00001.1 FANhyb_icon00013579_a.1.g00001.1 FANhyb_rscf00000257.1.g00012.1 FANhyb_icon19620821_s.1.g00001.1 FANhyb_rscf00004771.1.g00001.1 FANhyb_icon15990013_r.1.g00001.1 FANhyb_icon00000350_a.1.g00001.1 FANhyb_rscf00000551.1.g00006.1
FANhyb_rscf00002860.1.g00001.1 FANhyb_icon00043900_a.1.g00001.1 FANhyb_icon20126689_s.1.g00001.1 FANhyb_icon17202062_o.1.g00001.1 FANhyb_icon00031022_a.1.g00001.1 FANhyb_rscf00004349.1.g00002.1 FANhyb_icon17302476_s.1.g00001.1 FANhyb_rscf00000405.1.g00001.1 FANhyb_icon00059039_a.1.g00001.1 FANhyb_rscf00000572.1.g00004.1 FANhyb_icon00024078_a.1.g00001.1 FANhyb_icon00014518_a.1.g00001.1 FANhyb_rscf00000808.1.g00001.1 FANhyb_icon17829691_s.1.g00001.1 FANhyb_icon00015492_a.1.g00001.1 FANhyb_icon13896611_r.1.g00001.1 FANhyb_icon00004004_a.1.g00001.1 FANhyb_icon16211265_r.1.g00002.1 FANhyb_icon00000455_a.1.g00001.1 FANhyb_icon00003513_a.1.g00001.1 FANhyb_icon00027142_a.1.g00001.1 FANhyb_icon00046366_a.1.g00001.1 FANhyb_icon19992207_s.1.g00001.1 FANhyb_icon16473543_o.1.g00001.1 FANhyb_rscf00001100.1.g00003.1
FANhyb_icon00016618_a.1.g00001.1 FANhyb_rscf00000381.1.g00006.1 FANhyb_rscf00001717.1.g00002.1 FANhyb_rscf00003240.1.g00001.1 FANhyb_icon00000332_a.1.g00001.1 FANhyb_icon00016926_a.1.g00001.1 FANhyb_rscf00001509.1.g00003.1 FANhyb_rscf00000446.1.g00004.1 FANhyb_icon00012069_a.1.g00001.1 FANhyb_rscf00000291.1.g00002.1 FANhyb_rscf00001406.1.g00001.1 FANhyb_icon00029265_a.1.g00001.1 FANhyb_icon00013001_a.1.g00001.1 FANhyb_icon00008786_a.1.g00001.1 FANhyb_icon00019531_a.1.g00001.1 FANhyb_icon17900603_s.1.g00001.1 FANhyb_icon00005086_a.1.g00001.1 FANhyb_rscf00000782.1.g00005.1 FANhyb_icon00063649_a.1.g00001.1 FANhyb_icon00052206_a.1.g00001.1 FANhyb_icon00050869_a.1.g00001.1 FANhyb_icon00006938_a.1.g00001.1 FANhyb_icon00010342_a.1.g00001.1 FANhyb_rscf00000467.1.g00001.1 FANhyb_rscf00006651.1.g00001.1
FANhyb_rscf00002560.1.g00001.1 FANhyb_icon00001538_a.1.g00001.1 FANhyb_rscf00002250.1.g00001.1 FANhyb_iscf00198900_s.1.g00001.1 FANhyb_rscf00005958.1.g00001.1 FANhyb_icon00059454_a.1.g00001.1 FANhyb_icon20018991_s.1.g00001.1 FANhyb_rscf00002010.1.g00002.1 FANhyb_icon00002962_a.1.g00001.1 FANhyb_icon16538339_o.1.g00001.1 FANhyb_icon00018604_a.1.g00001.1 FANhyb_icon00041243_a.1.g00001.1 FANhyb_rscf00002246.1.g00001.1 FANhyb_icon00026252_a.1.g00001.1 FANhyb_icon00016747_a.1.g00001.1 FANhyb_icon00033567_a.1.g00001.1 FANhyb_icon00029947_a.1.g00001.1 FANhyb_icon18689721_r.1.g00001.1 FANhyb_icon16925476_r.1.g00001.1 FANhyb_icon16651611_r.1.g00001.1 FANhyb_icon14640459_r.1.g00002.1 FANhyb_rscf00000073.1.g00003.1 FANhyb_icon17931105_s.1.g00001.1 FANhyb_rscf00006934.1.g00001.1 FANhyb_icon00057794_a.1.g00001.1
FANhyb_icon00030355_a.1.g00001.1 FANhyb_rscf00000143.1.g00003.1 FANhyb_rscf00000418.1.g00004.1 FANhyb_rscf00000614.1.g00011.1 FANhyb_icon00006757_a.1.g00001.1 FANhyb_icon19215787_s.1.g00001.1 FANhyb_rscf00000175.1.g00004.1 FANhyb_rscf00000784.1.g00007.1 FANhyb_rscf00000264.1.g00007.1 FANhyb_rscf00001619.1.g00001.1 FANhyb_icon00016012_a.1.g00001.1 FANhyb_icon15819426_r.1.g00001.1 FANhyb_icon00004863_a.1.g00001.1 FANhyb_icon00039969_a.1.g00001.1 FANhyb_rscf00000687.1.g00003.1 FANhyb_rscf00000148.1.g00012.1 FANhyb_icon18683559_s.1.g00001.1 FANhyb_icon20011687_s.1.g00001.1 FANhyb_rscf00000089.1.g00013.1 FANhyb_icon17217898_o.1.g00001.1 FANhyb_icon00053335_a.1.g00001.1 FANhyb_icon00045248_a.1.g00001.1 FANhyb_rscf00000486.1.g00002.1 FANhyb_icon20027521_s.1.g00001.1 FANhyb_icon19827123_s.1.g00001.1
FANhyb_icon00000740_a.1.g00002.1 FANhyb_icon00004983_a.1.g00001.1 FANhyb_rscf00000310.1.g00006.1 FANhyb_icon17933459_r.1.g00002.1 FANhyb_icon18208555_o.1.g00001.1 FANhyb_icon16226507_o.1.g00001.1 FANhyb_icon00012203_a.1.g00001.1 FANhyb_icon00023860_a.1.g00001.1 FANhyb_icon16773703_o.1.g00001.1 FANhyb_rscf00007567.1.g00001.1 FANhyb_icon18739561_s.1.g00001.1 FANhyb_rscf00007320.1.g00001.1 FANhyb_icon00021425_a.1.g00001.1 FANhyb_icon18823673_o.1.g00001.1 FANhyb_icon00024071_a.1.g00001.1 FANhyb_icon00020394_a.1.g00001.1 FANhyb_rscf00000400.1.g00009.1 FANhyb_icon00007679_a.1.g00001.1 FANhyb_icon18033779_o.1.g00001.1 FANhyb_icon19469661_s.1.g00001.1 FANhyb_rscf00000092.1.g00015.1 FANhyb_icon00016391_a.1.g00001.1 FANhyb_rscf00000828.1.g00001.1 FANhyb_rscf00000971.1.g00003.1 FANhyb_icon18956613_s.1.g00001.1
FANhyb_icon00014254_a.1.g00001.1 FANhyb_rscf00004228.1.g00002.1 FANhyb_rscf00005286.1.g00001.1 FANhyb_icon00041043_a.1.g00001.1 FANhyb_icon20003015_s.1.g00001.1 FANhyb_icon00023782_a.1.g00001.1 FANhyb_rscf00000147.1.g00002.1 FANhyb_rscf00001153.1.g00004.1 FANhyb_icon00034859_a.1.g00001.1 FANhyb_rscf00000572.1.g00001.1 FANhyb_icon16799731_o.1.g00001.1 FANhyb_icon00028093_a.1.g00001.1 FANhyb_icon00019759_a.1.g00001.1 FANhyb_icon15997355_o.1.g00001.1 FANhyb_rscf00001537.1.g00001.1 FANhyb_icon00017573_a.1.g00001.1 FANhyb_rscf00000023.1.g00019.1 FANhyb_rscf00005800.1.g00001.1 FANhyb_icon00001160_a.1.g00001.1 FANhyb_icon18209677_o.1.g00001.1 FANhyb_icon16028291_s.1.g00001.1 FANhyb_icon19173883_s.1.g00001.1 FANhyb_icon13824185_s.1.g00001.1 FANhyb_icon20432519_s.1.g00001.1 FANhyb_icon15892312_s.1.g00001.1
FANhyb_icon00016203_a.1.g00001.1 FANhyb_icon00038337_a.1.g00001.1 FANhyb_icon15397869_o.1.g00001.1 FANhyb_icon16951966_r.1.g00001.1 FANhyb_icon00001807_a.1.g00001.1 FANhyb_icon00060631_a.1.g00001.1 FANhyb_icon00021633_a.1.g00001.1 FANhyb_rscf00002502.1.g00002.1 FANhyb_icon13350301_o.1.g00001.1 FANhyb_icon18525227_o.1.g00001.1 FANhyb_rscf00007098.1.g00001.1 FANhyb_rscf00006662.1.g00002.1 FANhyb_rscf00000228.1.g00004.1 FANhyb_icon00036905_a.1.g00001.1 FANhyb_icon18710073_o.1.g00001.1 FANhyb_icon00047278_a.1.g00001.1 FANhyb_icon00000857_a.1.g00001.1 FANhyb_rscf00000435.1.g00007.1 FANhyb_rscf00003625.1.g00001.1 FANhyb_rscf00000215.1.g00002.1 FANhyb_icon15073987_o.1.g00001.1 FANhyb_rscf00000308.1.g00003.1 FANhyb_icon19156521_o.1.g00001.1 FANhyb_rscf00002297.1.g00001.1 FANhyb_icon19292025_s.1.g00001.1
FANhyb_icon00016461_a.1.g00001.1 FANhyb_icon00013153_a.1.g00001.1 FANhyb_icon16951532_s.1.g00001.1 FANhyb_rscf00000742.1.g00007.1 FANhyb_icon00032771_a.1.g00001.1 FANhyb_rscf00000184.1.g00005.1 FANhyb_rscf00005399.1.g00001.1 FANhyb_icon17901731_s.1.g00001.1 FANhyb_icon00009074_a.1.g00001.1 FANhyb_icon00018488_a.1.g00001.1 FANhyb_rscf00000822.1.g00002.1 FANhyb_icon00028240_a.1.g00002.1 FANhyb_rscf00000015.1.g00021.1 FANhyb_rscf00000293.1.g00008.1 FANhyb_rscf00000082.1.g00008.1 FANhyb_icon00001366_a.1.g00001.1 FANhyb_iscf00071570_o.1.g00001.1 FANhyb_rscf00003721.1.g00001.1 FANhyb_icon18708773_s.1.g00001.1 FANhyb_icon16376159_s.1.g00001.1 FANhyb_icon14640459_r.1.g00001.1 FANhyb_icon13725877_r.1.g00001.1 FANhyb_icon14086369_r.1.g00001.1 FANhyb_rscf00000015.1.g00005.1 FANhyb_rscf00000758.1.g00005.1
FANhyb_icon20615966_s.1.g00001.1 FANhyb_rscf00000553.1.g00001.1 FANhyb_icon00014362_a.1.g00001.1 FANhyb_rscf00000150.1.g00005.1 FANhyb_rscf00001017.1.g00004.1 FANhyb_icon00022338_a.1.g00001.1 FANhyb_rscf00000710.1.g00006.1 FANhyb_icon00014543_a.1.g00001.1 FANhyb_icon16557893_s.1.g00001.1 FANhyb_icon00044749_a.1.g00001.1 FANhyb_rscf00003357.1.g00001.1 FANhyb_icon00065919_a.1.g00001.1 FANhyb_rscf00000053.1.g00003.1 FANhyb_icon18705567_o.1.g00001.1 FANhyb_iscf00061202_s.1.g00001.1 FANhyb_icon00063435_a.1.g00001.1 FANhyb_icon00026536_a.1.g00001.1 FANhyb_rscf00000973.1.g00005.1 FANhyb_icon17864239_o.1.g00001.1 FANhyb_icon16731865_o.1.g00001.1 FANhyb_rscf00000390.1.g00006.1 FANhyb_icon00043606_a.1.g00001.1 FANhyb_rscf00000389.1.g00010.1 FANhyb_icon14203573_s.1.g00001.1 FANhyb_icon13952237_o.1.g00001.1
FANhyb_icon00050028_a.1.g00001.1 FANhyb_rscf00000925.1.g00003.1 FANhyb_icon20060965_s.1.g00001.1 FANhyb_rscf00006970.1.g00001.1 FANhyb_icon00059852_a.1.g00001.1 FANhyb_rscf00005361.1.g00001.1 FANhyb_rscf00003327.1.g00001.1 FANhyb_icon18076351_o.1.g00001.1 FANhyb_icon00005253_a.1.g00001.1 FANhyb_rscf00000414.1.g00002.1 FANhyb_iscf00124619_s.1.g00001.1 FANhyb_icon00011640_a.1.g00001.1 FANhyb_rscf00000809.1.g00008.1 FANhyb_icon19275859_o.1.g00001.1 FANhyb_rscf00000441.1.g00004.1 FANhyb_icon00022632_a.1.g00001.1 FANhyb_icon00000756_a.1.g00001.1 FANhyb_iscf00348634_s.1.g00001.1 FANhyb_icon00015715_a.1.g00001.1 FANhyb_icon19591363_s.1.g00001.1 FANhyb_icon00003155_a.1.g00001.1 FANhyb_rscf00001430.1.g00001.1 FANhyb_icon13488731_r.1.g00001.1 FANhyb_rscf00000016.1.g00033.1 FANhyb_icon00027517_a.1.g00001.1
FANhyb_icon20165015_s.1.g00001.1 FANhyb_rscf00000115.1.g00012.1 FANhyb_rscf00001673.1.g00001.1 FANhyb_icon15546542_o.1.g00001.1 FANhyb_rscf00006007.1.g00001.1 FANhyb_icon19900065_s.1.g00001.1 FANhyb_icon00029560_a.1.g00001.1 FANhyb_icon17061908_s.1.g00001.1 FANhyb_icon19089327_o.1.g00001.1 FANhyb_icon00016110_a.1.g00001.1 FANhyb_icon15498452_o.1.g00001.1 FANhyb_icon20210519_s.1.g00001.1 FANhyb_icon00060714_a.1.g00001.1 FANhyb_rscf00001679.1.g00003.1 FANhyb_rscf00001426.1.g00004.1 FANhyb_icon19722287_s.1.g00001.1 FANhyb_icon16641359_o.1.g00001.1 FANhyb_icon00032732_a.1.g00001.1 FANhyb_rscf00002172.1.g00002.1 FANhyb_icon17354870_s.1.g00001.1 FANhyb_rscf00000208.1.g00003.1 FANhyb_rscf00000011.1.g00008.1 FANhyb_icon17915871_s.1.g00001.1 FANhyb_rscf00000254.1.g00009.1 FANhyb_icon00023990_a.1.g00001.1
FANhyb_rscf00006938.1.g00002.1 FANhyb_rscf00000409.1.g00003.1 FANhyb_rscf00006809.1.g00001.1 FANhyb_rscf00001966.1.g00002.1 FANhyb_rscf00000381.1.g00005.1 FANhyb_rscf00000981.1.g00002.1 FANhyb_icon16143193_s.1.g00001.1 FANhyb_rscf00000675.1.g00004.1 FANhyb_rscf00000238.1.g00010.1 FANhyb_icon14075093_r.1.g00001.1 FANhyb_rscf00006316.1.g00001.1 FANhyb_icon00042950_a.1.g00001.1 FANhyb_rscf00002764.1.g00001.1 FANhyb_icon13526997_s.1.g00001.1 FANhyb_icon00029048_a.1.g00001.1 FANhyb_icon15174187_o.1.g00001.1 FANhyb_rscf00006206.1.g00001.1 FANhyb_rscf00002845.1.g00001.1 FANhyb_icon16342305_r.1.g00001.1 FANhyb_rscf00000429.1.g00013.1 FANhyb_icon00009645_a.1.g00001.1 FANhyb_rscf00000561.1.g00002.1 FANhyb_icon13523235_r.1.g00001.1 FANhyb_icon00023115_a.1.g00001.1 FANhyb_icon00036106_a.1.g00001.1
FANhyb_rscf00000053.1.g00020.1 FANhyb_icon00007464_a.1.g00001.1 FANhyb_rscf00000595.1.g00006.1 FANhyb_icon00006396_a.1.g00001.1 FANhyb_rscf00004225.1.g00001.1 FANhyb_rscf00004848.1.g00001.1 FANhyb_icon14820327_o.1.g00001.1 FANhyb_rscf00000738.1.g00001.1 FANhyb_icon00020325_a.1.g00001.1 FANhyb_icon19209437_o.1.g00001.1 FANhyb_icon16277591_s.1.g00001.1 FANhyb_rscf00000318.1.g00009.1 FANhyb_rscf00000287.1.g00005.1 FANhyb_rscf00001337.1.g00007.1 FANhyb_icon00062034_a.1.g00001.1 FANhyb_icon15843860_r.1.g00001.1 FANhyb_icon19441993_s.1.g00001.1 FANhyb_iscf00115498_s.1.g00001.1 FANhyb_icon00043636_a.1.g00001.1 FANhyb_rscf00000402.1.g00007.1 FANhyb_icon00052269_a.1.g00001.1 FANhyb_icon17479798_s.1.g00001.1 FANhyb_rscf00000987.1.g00002.1 FANhyb_icon00013820_a.1.g00001.1 FANhyb_icon19074221_r.1.g00001.1
FANhyb_icon00055807_a.1.g00001.1 FANhyb_icon20258353_s.1.g00001.1 FANhyb_icon00046912_a.1.g00001.1 FANhyb_rscf00001569.1.g00002.1 FANhyb_icon00010307_a.1.g00001.1 FANhyb_rscf00000710.1.g00005.1 FANhyb_rscf00000250.1.g00001.1 FANhyb_icon00003058_a.1.g00001.1 FANhyb_rscf00003781.1.g00001.1 FANhyb_rscf00002200.1.g00001.1 FANhyb_rscf00005311.1.g00001.1 FANhyb_rscf00000019.1.g00002.1 FANhyb_rscf00000027.1.g00037.1 FANhyb_icon14528255_r.1.g00001.1 FANhyb_rscf00000182.1.g00006.1 FANhyb_rscf00000934.1.g00003.1 FANhyb_icon00011616_a.1.g00001.1 FANhyb_icon18487097_o.1.g00001.1 FANhyb_icon00064798_a.1.g00001.1 FANhyb_icon00025565_a.1.g00001.1 FANhyb_icon17696059_o.1.g00001.1 FANhyb_icon00040556_a.1.g00001.1 FANhyb_icon00011768_a.1.g00001.1 FANhyb_rscf00000184.1.g00009.1 FANhyb_icon00008966_a.1.g00001.1
FANhyb_icon19815259_s.1.g00001.1 FANhyb_rscf00005642.1.g00001.1 FANhyb_rscf00005200.1.g00001.1 FANhyb_rscf00000522.1.g00010.1 FANhyb_icon00009446_a.1.g00001.1 FANhyb_rscf00000130.1.g00010.1 FANhyb_icon00023507_a.1.g00001.1 FANhyb_rscf00004609.1.g00001.1 FANhyb_rscf00003060.1.g00001.1 FANhyb_iscf00232445_3_s.1.g00001.1 FANhyb_icon00009014_a.1.g00001.1 FANhyb_rscf00007266.1.g00001.1 FANhyb_rscf00002667.1.g00001.1 FANhyb_icon20231839_s.1.g00001.1 FANhyb_rscf00001740.1.g00001.1 FANhyb_rscf00000126.1.g00001.1 FANhyb_icon00037712_a.1.g00001.1 FANhyb_icon18527085_o.1.g00001.1 FANhyb_rscf00000729.1.g00008.1 FANhyb_icon00017321_a.1.g00001.1 FANhyb_rscf00000423.1.g00009.1 FANhyb_rscf00000089.1.g00014.1 FANhyb_rscf00000049.1.g00004.1 FANhyb_icon00036615_a.1.g00001.1 FANhyb_icon20052961_s.1.g00001.1
FANhyb_icon19037355_s.1.g00001.1 FANhyb_rscf00000595.1.g00003.1 FANhyb_icon20348157_s.1.g00001.1 FANhyb_icon00063254_a.1.g00001.1 FANhyb_rscf00003495.1.g00002.1 FANhyb_icon19999321_s.1.g00001.1 FANhyb_icon00033404_a.1.g00001.1 FANhyb_rscf00000887.1.g00004.1 FANhyb_rscf00003372.1.g00001.1 FANhyb_rscf00000222.1.g00013.1 FANhyb_icon16016901_o.1.g00001.1 FANhyb_icon14607945_r.1.g00001.1 FANhyb_icon00006898_a.1.g00002.1 FANhyb_icon13501235_r.1.g00001.1 FANhyb_icon13947893_r.1.g00001.1 FANhyb_icon00011725_a.1.g00001.1 FANhyb_icon00029187_a.1.g00001.1 FANhyb_icon18353303_o.1.g00001.1 FANhyb_icon00027520_a.1.g00001.1 FANhyb_rscf00000904.1.g00006.1 FANhyb_icon00010223_a.1.g00001.1 FANhyb_icon18692261_s.1.g00001.1 FANhyb_icon18450875_o.1.g00001.1 FANhyb_rscf00003724.1.g00002.1 FANhyb_rscf00000721.1.g00005.1
FANhyb_icon18743551_s.1.g00001.1 FANhyb_icon19027257_s.1.g00001.1 FANhyb_rscf00000166.1.g00002.1 FANhyb_icon00005983_a.1.g00001.1 FANhyb_icon00004252_a.1.g00001.1 FANhyb_icon14553281_s.1.g00001.1 FANhyb_icon00012965_a.1.g00001.1 FANhyb_rscf00000259.1.g00009.1 FANhyb_icon00044108_a.1.g00001.1 FANhyb_rscf00000891.1.g00006.1 FANhyb_icon18588331_o.1.g00001.1 FANhyb_rscf00000857.1.g00002.1 FANhyb_rscf00002315.1.g00001.1 FANhyb_rscf00004423.1.g00001.1 FANhyb_rscf00000041.1.g00026.1 FANhyb_rscf00004676.1.g00001.1 FANhyb_icon17769737_s.1.g00001.1 FANhyb_rscf00000541.1.g00007.1 FANhyb_rscf00000212.1.g00015.1 FANhyb_icon00030990_a.1.g00001.1 FANhyb_icon00049595_a.1.g00001.1 FANhyb_rscf00001228.1.g00002.1 FANhyb_icon15821486_s.1.g00001.1 FANhyb_rscf00000201.1.g00013.1 FANhyb_icon00022015_a.1.g00001.1
FANhyb_rscf00000096.1.g00022.1 FANhyb_icon00020153_a.1.g00001.1 FANhyb_icon00044761_a.1.g00001.1 FANhyb_icon17733817_s.1.g00001.1 FANhyb_icon00022784_a.1.g00001.1 FANhyb_icon00019501_a.1.g00001.1 FANhyb_rscf00000598.1.g00004.1 FANhyb_icon00011784_a.1.g00001.1 FANhyb_icon00033630_a.1.g00001.1 FANhyb_icon00018975_a.1.g00001.1 FANhyb_icon00006493_a.1.g00001.1 FANhyb_rscf00005402.1.g00001.1 FANhyb_icon00002338_a.1.g00001.1 FANhyb_rscf00003406.1.g00001.1 FANhyb_rscf00000063.1.g00023.1 FANhyb_icon20289989_s.1.g00001.1 FANhyb_rscf00005030.1.g00001.1 FANhyb_icon20018349_s.1.g00001.1 FANhyb_icon00013016_a.1.g00001.1 FANhyb_icon00000456_a.1.g00001.1 FANhyb_icon00048278_a.1.g00001.1 FANhyb_icon19773457_s.1.g00001.1 FANhyb_icon18109383_o.1.g00001.1 FANhyb_icon00021128_a.1.g00001.1 FANhyb_rscf00000320.1.g00005.1
FANhyb_icon18471741_s.1.g00001.1 FANhyb_rscf00000661.1.g00001.1 FANhyb_icon00006642_a.1.g00001.1 FANhyb_icon19424797_s.1.g00001.1 FANhyb_rscf00001215.1.g00002.1 FANhyb_icon18422123_o.1.g00001.1 FANhyb_icon00066269_a.1.g00001.1 FANhyb_icon00008688_a.1.g00001.1 FANhyb_rscf00005576.1.g00002.1 FANhyb_icon15857340_o.1.g00001.1 FANhyb_icon13621079_r.1.g00001.1 FANhyb_iscf00012217_s.1.g00001.1 FANhyb_rscf00007279.1.g00001.1 FANhyb_icon00024725_a.1.g00001.1 FANhyb_rscf00000310.1.g00002.1 FANhyb_rscf00000151.1.g00016.1 FANhyb_rscf00000149.1.g00010.1 FANhyb_icon00037638_a.1.g00001.1 FANhyb_rscf00004977.1.g00002.1 FANhyb_rscf00001194.1.g00001.1 FANhyb_rscf00000034.1.g00015.1 FANhyb_icon14467987_s.1.g00001.1 FANhyb_icon00055136_a.1.g00001.1 FANhyb_icon00013977_a.1.g00001.1 FANhyb_icon15882774_o.1.g00001.1
FANhyb_icon14769687_s.1.g00001.1 FANhyb_rscf00007557.1.g00001.1 FANhyb_icon16463621_s.1.g00001.1 FANhyb_icon00005561_a.1.g00002.1 FANhyb_icon00004649_a.1.g00001.1 FANhyb_icon19466103_s.1.g00001.1 FANhyb_rscf00000004.1.g00022.1 FANhyb_icon14806195_r.1.g00001.1 FANhyb_icon00002049_a.1.g00002.1 FANhyb_rscf00000305.1.g00001.1 FANhyb_iscf00338959_2_s.1.g00001.1 FANhyb_icon00040599_a.1.g00001.1 FANhyb_rscf00002712.1.g00003.1 FANhyb_icon00010973_a.1.g00001.1 FANhyb_rscf00000003.1.g00005.1 FANhyb_icon13632983_r.1.g00001.1 FANhyb_icon17868689_s.1.g00001.1 FANhyb_icon19205573_s.1.g00001.1 FANhyb_icon18465177_s.1.g00001.1 FANhyb_icon00059198_a.1.g00001.1 FANhyb_icon00031920_a.1.g00001.1 FANhyb_icon00022178_a.1.g00001.1 FANhyb_rscf00000581.1.g00004.1 FANhyb_rscf00000813.1.g00001.1 FANhyb_icon00014987_a.1.g00001.1
FANhyb_rscf00000075.1.g00020.1 FANhyb_rscf00001514.1.g00002.1 FANhyb_icon00028220_a.1.g00001.1 FANhyb_rscf00000175.1.g00005.1 FANhyb_icon00054520_a.1.g00001.1 FANhyb_icon00007512_a.1.g00001.1 FANhyb_icon00002799_a.1.g00001.1 FANhyb_iscf00133614_s.1.g00001.1 FANhyb_rscf00000551.1.g00001.1 FANhyb_icon00043365_a.1.g00001.1 FANhyb_icon19593311_s.1.g00001.1 FANhyb_icon00047022_a.1.g00001.1 FANhyb_icon19507465_s.1.g00001.1 FANhyb_rscf00004224.1.g00001.1 FANhyb_icon17186362_s.1.g00001.1 FANhyb_rscf00004211.1.g00001.1 FANhyb_rscf00000153.1.g00005.1 FANhyb_rscf00000129.1.g00014.1 FANhyb_rscf00000557.1.g00006.1

Regulon: FANhyb_rscf00000303.1.g00002.1 targets
